Organism: Mus musculus (translated from human by orthology)
Evidence: text mining, prediction, high-throughput screens or automatic expansion of pathway diagrams; not curated as such by hand

Text-mined or predicted regulation:
- Transcription factors without a cited paper, each regulates transcription of [this gene product]: Bach1, E2f6, Foxp2, Kdm5b, Klf9, Maz, Mbd3, Neurod1, Nr2f1, Snai2, Sp4, Srebf2, Tcf3, Tfdp1, Zhx1 [ReMap, DoRothEA confidence D]; Ctcf, E2f4, Ets1, Fos, Foxa1, Hnf4a, Stat1, Tfap2c [PAZAR, DoRothEA confidence D]; Egr1 [PAZAR, ReMap, DoRothEA confidence B]; Zbtb7a [ENCODE-proximal, ReMap, DoRothEA confidence D]

Target: Nrarp
Identifier: Q91ZA8
Protein name: Notch-regulated ankyrin repeat-containing protein